Organism: Secale cereale
Source: MapMan bin assignment (PLAZA 5.0)

Subgroup 1 (1):
GWHGASIY041480

Subgroup 2 (5):
GWHGASIY004066, GWHGASIY007476, GWHGASIY015050, GWHGASIY016287, GWHGASIY018088

Subgroup 3 (55):
GWHGASIY000588, GWHGASIY000624, GWHGASIY001507, GWHGASIY001780, GWHGASIY002694, GWHGASIY003480, GWHGASIY004005, GWHGASIY004281, GWHGASIY004771, GWHGASIY006358, GWHGASIY006735, GWHGASIY007783, GWHGASIY008949, GWHGASIY008955, GWHGASIY008961, GWHGASIY009089, GWHGASIY009489, GWHGASIY009496, GWHGASIY010541, GWHGASIY011778, GWHGASIY013643, GWHGASIY014676, GWHGASIY014813, GWHGASIY015400, GWHGASIY015476,
GWHGASIY016113, GWHGASIY016336, GWHGASIY016744, GWHGASIY017081, GWHGASIY018870, GWHGASIY020401, GWHGASIY021573, GWHGASIY021574, GWHGASIY022881, GWHGASIY023601, GWHGASIY023604, GWHGASIY025648, GWHGASIY026438, GWHGASIY026455, GWHGASIY028143, GWHGASIY029401, GWHGASIY030792, GWHGASIY032976, GWHGASIY034924, GWHGASIY034925, GWHGASIY034926, GWHGASIY034928, GWHGASIY034929, GWHGASIY034930, GWHGASIY038259,
GWHGASIY038937, GWHGASIY039226, GWHGASIY039241, GWHGASIY040566, GWHGASIY043150

Subgroup 4 (2):
GWHGASIY024915 GWHGASIY025536

MapMan bin: Protein homeostasis > ubiquitin-proteasome system > ubiquitin-fold protein conjugation > Cullin-based ubiquitylation complexes > SKP1-CUL1-FBX (SCF) E3 ubiquitin ligase complexes > F-BOX substrate adaptor activities
Identifier: 19.2.2.8.1.4
Parent bin: Protein homeostasis > ubiquitin-proteasome system > ubiquitin-fold protein conjugation > Cullin-based ubiquitylation complexes > SKP1-CUL1-FBX (SCF) E3 ubiquitin ligase complexes
Child terms with annotated genes: Protein homeostasis > ubiquitin-proteasome system > ubiquitin-fold protein conjugation > Cullin-based ubiquitylation complexes > SKP1-CUL1-FBX (SCF) E3 ubiquitin ligase complexes > F-BOX substrate adaptor activities > substrate adaptor (UFO) (1); Protein homeostasis > ubiquitin-proteasome system > ubiquitin-fold protein conjugation > Cullin-based ubiquitylation complexes > SKP1-CUL1-FBX (SCF) E3 ubiquitin ligase complexes > F-BOX substrate adaptor activities > substrate adaptor (EDL) (5); Protein homeostasis > ubiquitin-proteasome system > ubiquitin-fold protein conjugation > Cullin-based ubiquitylation complexes > SKP1-CUL1-FBX (SCF) E3 ubiquitin ligase complexes > F-BOX substrate adaptor activities > substrate adaptor (FBX) (55); Protein homeostasis > ubiquitin-proteasome system > ubiquitin-fold protein conjugation > Cullin-based ubiquitylation complexes > SKP1-CUL1-FBX (SCF) E3 ubiquitin ligase complexes > F-BOX substrate adaptor activities > substrate adaptor (RAE-like) (2)
